AGORA2 Enterococcus faecalis ERR2221228: Pentose phosphate pathway
Organism: Enterococcus faecalis ERR2221228
24 reactions and 18 genes.

1. Deoxyribokinase, EC 2.7.1.15
   ATP + 2-deoxy-D-ribose → 2-deoxy-D-ribose 5-phosphate(2-) + ADP + H+  (cytosol)
   Genes: ERR2221228.contigs.RAST.CDS.839

2. 2-Deoxy-D-ribose-5-phosphate acetaldehyde-lyase, EC 4.1.2.4
   2-deoxy-D-ribose 5-phosphate(2-) ⇌ Acetaldehyde + Glyceraldehyde 3-phosphate  (cytosol)
   Genes: ERR2221228.contigs.RAST.CDS.1856

3. Transaldolase, EC 2.2.1.2
   Glyceraldehyde 3-phosphate + Sedoheptulose 7-phosphate ⇌ D-Erythrose 4-phosphate + D-Fructose 6-phosphate  (cytosol)
   Genes: ERR2221228.contigs.RAST.CDS.1592

4. Sedoheptulose 1,7-bisphosphate D-glyceraldehyde-3-phosphate-lyase, EC 4.1.2.13
   Sedoheptulose 1,7-bisphosphate ⇌ Dihydroxyacetone phosphate + D-Erythrose 4-phosphate  (cytosol)
   Genes: ERR2221228.contigs.RAST.CDS.1483

5. Transketolase, EC 2.2.1.1
   D-Erythrose 4-phosphate + D-xylulose 5-phosphate(2-) ⇌ D-Fructose 6-phosphate + Glyceraldehyde 3-phosphate  (cytosol)
   Genes: ERR2221228.contigs.RAST.CDS.2569

6. Transketolase, EC 2.2.1.1
   alpha-D-Ribose 5-phosphate + D-xylulose 5-phosphate(2-) ⇌ Glyceraldehyde 3-phosphate + Sedoheptulose 7-phosphate  (cytosol)
   Genes: ERR2221228.contigs.RAST.CDS.2569

7. ATPSedoheptulose 7-phosphate 1-phosphotransferase, EC 2.7.1.11
   ATP + Sedoheptulose 7-phosphate → ADP + H+ + Sedoheptulose 1,7-bisphosphate  (cytosol)
   Genes: ERR2221228.contigs.RAST.CDS.124

8. 2-Deoxy-D-Ribose 1-Phosphate 1, 5-Phosphomutase Ec:5.4.2.7
   2-Deoxy-D-ribose 1-phosphate ⇌ 2-deoxy-D-ribose 5-phosphate(2-)  (cytosol)
   Genes: ERR2221228.contigs.RAST.CDS.1842

9. beta-D-Glucose-6-phosphateNADP+ 1-oxoreductase, EC 1.1.1.49
   beta-D-glucose 6-phosphate + NADP+ ⇌ 6-phospho-D-glucono-1,5-lactone + H+ + NADPH  (cytosol)
   Genes: ERR2221228.contigs.RAST.CDS.364

10. 6-Phosphogluconolactonase, EC 3.1.1.31
   6-phospho-D-glucono-1,5-lactone + H2O → 6-Phospho-D-gluconate + H+  (cytosol)
   Genes: ERR2221228.contigs.RAST.CDS.1920

11. 6-phosphogluconate dehydratase, EC 4.2.1.12
   6-Phospho-D-gluconate → 2-Dehydro-3-deoxy-D-gluconate 6-phosphate + H2O  (cytosol)

12. 2-dehydro-3-deoxy-phosphogluconate aldolase, EC 4.1.2.14
   2-Dehydro-3-deoxy-D-gluconate 6-phosphate → Glyceraldehyde 3-phosphate + Pyruvate  (cytosol)

13. Phosphogluconate Dehydrogenase, EC 1.1.1.351, 1.1.1.44
   6-Phospho-D-gluconate + NADP+ → CO2 + NADPH + D-ribulose 5-phosphate(2-)  (cytosol)
   Genes: ERR2221228.contigs.RAST.CDS.128 or ERR2221228.contigs.RAST.CDS.1286

14. Ribulose 5-Phosphate 3-Epimerase, EC 5.1.3.1
   D-ribulose 5-phosphate(2-) ⇌ D-xylulose 5-phosphate(2-)  (cytosol)
   Genes: ERR2221228.contigs.RAST.CDS.1263

15. Ribose-5-Phosphate Isomerase, EC 5.3.1.6
   alpha-D-Ribose 5-phosphate ⇌ D-ribulose 5-phosphate(2-)  (cytosol)
   Genes: ERR2221228.contigs.RAST.CDS.1832

16. phosphogluconate dehydrogenase, NAD-dependent
   6-Phospho-D-gluconate + NAD+ → CO2 + NADH + D-ribulose 5-phosphate(2-)  (cytosol)
   Genes: ERR2221228.contigs.RAST.CDS.1286 or ERR2221228.contigs.RAST.CDS.128

17. glucose 6-phosphate dehydrogenase
   D-Glucose 6-phosphate + NADP+ → 6-phospho-D-glucono-1,5-lactone + H+ + NADPH  (cytosol)
   Genes: ERR2221228.contigs.RAST.CDS.364

18. Glucose dehydrogenase (ubiquinone-8 as acceptor)
   D-glucose [extracellular space] + H2O [extracellular space] + Ubiquinone-8 [cytosol] → D-gluconate [extracellular space] + H+ [extracellular space] + Ubiquinol-8 [cytosol]

19. Gluconate dehydratase, EC 4.2.1.39
   D-gluconate → 2-Dehydro-3-deoxy-D-gluconate + H2O  (cytosol)
   Genes: ERR2221228.contigs.RAST.CDS.70

20. gluconokinase, EC 2.7.1.12
   ATP + D-gluconate → 6-Phospho-D-gluconate + ADP + H+  (cytosol)
   Genes: ERR2221228.contigs.RAST.CDS.1227

21. Phosphopentomutase, EC 5.4.2.-, 5.4.2.2, 5.4.2.7
   alpha-D-Ribose 1-phosphate ⇌ alpha-D-Ribose 5-phosphate  (cytosol)
   Genes: ERR2221228.contigs.RAST.CDS.1842

22. Phosphoribosylpyrophosphate Synthetase, EC 2.7.6.1
   ATP + alpha-D-Ribose 5-phosphate ⇌ AMP + H+ + 5-Phospho-alpha-D-ribose 1-diphosphate  (cytosol)
   Genes: ERR2221228.contigs.RAST.CDS.1309 or ERR2221228.contigs.RAST.CDS.2055

23. Ribokinase, EC 2.7.1.15
   ATP + D-ribose → ADP + H+ + alpha-D-Ribose 5-phosphate  (cytosol)
   Genes: ERR2221228.contigs.RAST.CDS.839

24. Xylulokinase, EC 2.7.1.17
   ATP + D-xylulose → ADP + H+ + D-xylulose 5-phosphate(2-)  (cytosol)
   Genes: ERR2221228.contigs.RAST.CDS.162